UMP biosynthesis via salvage pathway in Corynebacterium flavescens

Class: Pyrimidine metabolism. Proteins placed by automatic annotation (unreviewed entries).

Sub-pathway: UMP from uracil
Step 1 of 1: uracil phosphoribosyltransferase (EC 2.4.2.9). Genes: upp (CFLV_02860, A0A1L7CK95)
  UMP + diphosphate = 5-phospho-alpha-D-ribose 1-diphosphate + uracil [RHEA:13017]
